Organism: Nocardia bhagyanarayanae. Proteins placed by automatic annotation (unreviewed entries).

Sub-pathway: S-adenosyl-L-methionine from L-methionine
Step 1 of 1: methionine adenosyltransferase (EC 2.5.1.6). Genes: metK (FB390_3563, A0A543FDC3)
  L-methionine + ATP + H2O = S-adenosyl-L-methionine + phosphate + diphosphate [RHEA:21080]

Pathway: S-adenosyl-L-methionine biosynthesis (amino-acid biosynthesis) in Nocardia bhagyanarayanae.
